Glycolysis / Gluconeogenesis in Bacillus soli NBRC 102451
Subsystem of EMBL GEMs Bacillus soli NBRC 102451, a genome-scale metabolic model of Bacillus soli NBRC 102451. It holds 22 reactions and 34 genes.
The model file names no subsystems; reactions are grouped by the subsystem or pathway that their identifiers have in BiGG, VMH, KEGG or MetaCyc, so a group may be only a fragment of its pathway.

1. Alcohol dehydrogenase (ethanol, NADP) (ALCD2y), EC 1.1.1.1, 1.1.1.184, 1.1.1.2
   Ethanol + NADP+ ⇌ Acetaldehyde + H+ + NADPH  (cytosol)
   Genes: WP_066067526.1

2. Enolase (ENO), EC 4.2.1.11
   D-Glycerate 2-phosphate ⇌ H2O + Phosphoenolpyruvate  (cytosol)
   Genes: WP_066065638.1

3. Pyruvate kinase (PYK), EC 2.7.1.40
   ADP + H+ + Phosphoenolpyruvate → ATP + Pyruvate  (cytosol)
   Genes: WP_066063549.1 or WP_066070349.1

4. L-lactate dehydrogenase (LDH_L), EC 1.1.1.27
   L-Lactate + NAD+ ⇌ H+ + NADH + Pyruvate  (cytosol)
   Genes: WP_066064241.1

5. Pyruvate dehydrogenase (PDH), EC 2.3.1.12
   CoA + NAD+ + Pyruvate → Acetyl-CoA + CO2 + NADH  (cytosol)
   Genes: (WP_066066329.1 and WP_066066332.1 and WP_066066334.1) or (WP_066066324.1 and WP_066066329.1 and WP_066066332.1 and WP_066066334.1)

6. Phosphoenolpyruvate synthase (PPS), EC 2.7.9.2
   ATP + H2O + Pyruvate → AMP + 2 H+ + Phosphoenolpyruvate + Phosphate  (cytosol)
   Genes: WP_066060591.1

7. Glycine-cleavage complex (GCCc), EC 1.8.1.4
   NAD+ + Dihydrolipolprotein → H+ + NADH + Lipoylprotein  (cytosol)
   Genes: WP_066066334.1

8. Phosphoglycerate mutase (PGM), EC 5.4.2.12
   D-Glycerate 2-phosphate ⇌ 3-Phospho-D-glycerate  (cytosol)
   Genes: WP_066070980.1 or WP_066071826.1

9. Phosphoglycerate kinase (PGK), EC 2.7.2.3
   3-Phospho-D-glycerate + ATP ⇌ 3-Phospho-D-glyceroyl phosphate + ADP  (cytosol)
   Genes: WP_084374872.1

10. Glyceraldehyde-3-phosphate dehydrogenase (GAPD), EC 1.2.1.59
   Glyceraldehyde 3-phosphate + NAD+ + Phosphate ⇌ 3-Phospho-D-glyceroyl phosphate + H+ + NADH  (cytosol)
   Genes: WP_066065627.1

11. Glyceraldehyde-3-phosphate dehydrogenase (NAD(P)+) (phosphorylating) (GAPDi_nadp), EC 1.2.1.59
   3-Phospho-D-glyceroyl phosphate + H+ + NADPH → Glyceraldehyde 3-phosphate + NADP+ + Phosphate  (cytosol)
   Genes: WP_066063590.1

12. Fructose 6-phosphate aldolase (F6PA), EC 4.1.2
   D-Fructose 6-phosphate ⇌ Dihydroxyacetone + Glyceraldehyde 3-phosphate  (cytosol)

13. Fructose-bisphosphate aldolase (FBA), EC 4.1.2.13
   D-Fructose 1,6-bisphosphate ⇌ Dihydroxyacetone phosphate + Glyceraldehyde 3-phosphate  (cytosol)
   Genes: WP_066071909.1 or WP_066073012.1

14. Triose-phosphate isomerase (TPI), EC 5.3.1.1
   Dihydroxyacetone phosphate ⇌ Glyceraldehyde 3-phosphate  (cytosol)
   Genes: WP_066065633.1 or WP_084374872.1

15. Fructose-bisphosphatase (FBP), EC 3.1.3.11
   D-Fructose 1,6-bisphosphate + H2O → D-Fructose 6-phosphate + Phosphate  (cytosol)
   Genes: WP_066070891.1 or WP_066073005.1

16. Phosphofructokinase (PFK), EC 2.7.1.11
   ATP + D-Fructose 6-phosphate → ADP + D-Fructose 1,6-bisphosphate + H+  (cytosol)
   Genes: WP_066063546.1

17. Glucose-6-phosphate isomerase (PGI), EC 5.3.1.9
   D-Glucose 6-phosphate ⇌ D-Fructose 6-phosphate  (cytosol)
   Genes: WP_066067933.1 or WP_066070904.1

18. Glucose-6-phosphate phosphatase (G6PP), EC 3.1.3.9
   D-Glucose 6-phosphate + H2O → D-Glucose + Phosphate  (cytosol)
   Genes: WP_066066803.1

19. Hexokinase (D-glucose:ATP) (HEX1), EC 2.7.1.2
   ATP + D-Glucose → ADP + D-Glucose 6-phosphate + H+  (cytosol)
   Genes: WP_066064251.1 or WP_066068102.1 or WP_066068118.1

20. Glycogen phosphorylase (GLCP)
   Glycogen + Phosphate → D-Glucose 1-phosphate  (cytosol)
   Genes: WP_066063211.1

21. Glucose-1-phosphate adenylyltransferase (GLGC), EC 2.7.7.27
   ATP + D-Glucose 1-phosphate + H+ → ADPglucose + Diphosphate  (cytosol)
   Genes: WP_066063202.1 or WP_066063205.1 or WP_066065389.1 or WP_066066701.1

22. Glycogen synthase (ADPGlc) (GLCS1), EC 2.4.1.21
   ADPglucose → ADP + Glycogen + H+  (cytosol)
   Genes: WP_066061022.1 or WP_066063208.1